Pathway: Sulfur metabolism - Diprion similis
KEGG pathway dsm00920
Organism: Diprion similis (Eukaryotes > Animals > Insects > Hymenoptera)
Projected from a reference pathway through KEGG orthologs, so not all of it need apply to this organism.
Class: Metabolism > Energy metabolism

Sulfur is an essential element for life and the metabolism of organic sulfur compounds plays an important role in the global sulfur cycle. Sulfur occurs in various oxidation states ranging from +6 in sulfate to -2 in sulfide (H2S). Sulfate reduction can occur in both an energy consuming assimilatory pathway and an energy producing dissimilatory pathway. The assimilatory pathway, which is found in a wide range of organisms, produces reduced sulfur compounds for the biosynthesis of S-containing amino acids and does not lead to direct excretion of sulfide. In the dissimilatory pathway, which is restricted to obligatory anaerobic bacterial and archaeal lineages, sulfate (or sulfur) is the terminal electron acceptor of the respiratory chain producing large quantities of inorganic sulfide. Both pathways start from the activation of sulfate by reaction with ATP to form adenylyl sulfate (APS). In the assimilatory pathway APS is converted to 3'-phosphoadenylyl sulfate (PAPS) and then reduced to sulfite, and sulfite is further reduced to sulfide by the assimilatory sulfite reductase. In the dissimilatory pathway APS is directly reduced to sulfite, and sulfite is further reduced to sulfide by the dissimilatory sulfite reductase. The capacity for oxidation of sulfur is quite widespread among bacteria and archaea, comprising phototrophs and chemolithoautotrophs. The SOX (sulfur-oxidation) system is a well-known sulfur oxidation pathway and is found in both photosynthetic and non-photosynthetic sulfur-oxidizing bacteria. Green sulfur bacteria and purple sulfur bacteria carry out anoxygenic photosynthesis with reduced sulfur compounds such as sulfide and elemental sulfur, as well as thiosulfate (in some species with the SOX system), as the electron donor for photoautotrophic growth. In some chemolithoautotrophic sulfur oxidizers (such as Thiobacillus denitrificans), it has been suggested that dissimilatory sulfur reduction enzymes operate in the reverse direction, forming a sulfur oxidation pathway from sulfite to APS and then to sulfate.

## Reactions
- Sulfate <=> Adenylyl sulfate. ATP + Sulfate <=> Diphosphate + Adenylyl sulfate (R00529, EC 2.7.7.4). Catalysed by 3'-phosphoadenosine 5'-phosphosulfate synthase: Papss (124415927).
- Adenylyl sulfate => 3'-Phosphoadenylyl sulfate. ATP + Adenylyl sulfate <=> ADP + 3'-Phosphoadenylyl sulfate (R00509, EC 2.7.1.25). Catalysed by 3'-phosphoadenosine 5'-phosphosulfate synthase: Papss.
- 3'-Phosphoadenylyl sulfate => Adenylyl sulfate. 3'-Phosphoadenylyl sulfate + H2O <=> Adenylyl sulfate + Orthophosphate (R00508, EC 3.1.3.7). Catalysed by 3'(2'), 5'-bisphosphate nucleotidase: 124414085; Golgi-resident PAP phosphatase: 124413553.
- Sulfite => Sulfate. Sulfite + Oxygen + H2O <=> Sulfate + Hydrogen peroxide (R00533, EC 1.8.3.1). Catalysed by sulfite oxidase: shop (124407289).
- Hydrogen sulfide => S-Sulfanylglutathione. Hydrogen sulfide + Glutathione + Quinone <=> S-Sulfanylglutathione + Hydroquinone (R11929, EC 1.8.5.8). Catalysed by eukaryotic sulfide quinone oxidoreductase: Sqor (124411438).
- S-Sulfanylglutathione => Sulfite. S-Sulfanylglutathione + Oxygen + H2O <=> Glutathione + Sulfite (R08678, EC 1.13.11.18). Catalysed by sulfur dioxygenase: 124413718.
- Methanethiol => Hydrogen sulfide. Methanethiol + Oxygen + H2O <=> Hydrogen sulfide + Formaldehyde + Hydrogen peroxide (R01851, EC 1.8.3.4). Catalysed by methanethiol oxidase: 124407120.
